GMP biosynthesis in Anaerobiospirillum thomasii

Class: Purine metabolism. Proteins placed by automatic annotation (unreviewed entries).

Sub-pathway: GMP from XMP (L-Gln route)
Step 1 of 1: GMP synthase (glutamine-hydrolyzing) (EC 6.3.5.2). Genes: guaA (NCTC13093_00009, A0A2X0VLM1)
  XMP + L-glutamine + ATP + H2O = GMP + L-glutamate + AMP + diphosphate + 2 H(+) [RHEA:11680]
